Organism: Pseudorhodobacter antarcticus. Proteins placed by automatic annotation (unreviewed entries).

Other members. Genes: SAMN05216227_10456 (A0A1H8LSQ9)

Pathway: Calvin cycle (carbohydrate biosynthesis) in Pseudorhodobacter antarcticus.
